EMBL GEMs Clostridium gasigenes DSM 12272: Glycerolipid metabolism
Organism: Clostridium gasigenes DSM 12272
4 reactions and 7 genes.
The model file names no subsystems; reactions are grouped by the subsystem or pathway that their identifiers have in BiGG, VMH, KEGG or MetaCyc, so a group may be only a fragment of its pathway.

reaction | equation | compartment | EC | gene rule | PMID
Alcohol dehydrogenase  glycerol  NADP | D-Glyceraldehyde + H+ + Nicotinamide adenine dinucleotide phosphate - reduced -> Glycerol + Nicotinamide adenine dinucleotide phosphate | cytosol | 1.1.1.72 | WP_089967687.1 | -
Glycerol dehydratase | Glycerol -> H2O + 3-Hydroxypropanal | cytosol | 4.2.1.30 | WP_089965263.1 and WP_089965265.1 and WP_089965267.1 | -
Dihydroxyacetone kinase | ATP + Dihydroxyacetone -> ADP + Dihydroxyacetone phosphate + H+ | cytosol | 2.7.1.29 | J1C67_RS10520 [WP_089971967_1] or WP_089972958.1 | -
D-Glyceraldehyde dehydrogenase | D-Glyceraldehyde + H2O + Nicotinamide adenine dinucleotide -> (R)-Glycerate + 2 H+ + Nicotinamide adenine dinucleotide - reduced | cytosol | 1.2.1.3 | WP_089969384.1 | -

Genes: WP_089967687.1, J1C67_RS10520, WP_089972958.1, WP_089969384.1, WP_089965263.1, WP_089965265.1, WP_089965267.1